L-tryptophan biosynthesis in Oceanisphaera psychrotolerans

Class: Amino-acid biosynthesis. Proteins placed by automatic annotation (unreviewed entries).

Sub-pathway: L-tryptophan from chorismate
Step 2 of 5: anthranilate phosphoribosyltransferase (EC 2.4.2.18). Genes: trpD (BFR47_13970, A0A1J4QDA3)
  N-(5-phospho-beta-D-ribosyl)anthranilate + diphosphate = 5-phospho-alpha-D-ribose 1-diphosphate + anthranilate [RHEA:11768]
Step 4 of 5: indole-3-glycerol-phosphate synthase (EC 4.1.1.48); phosphoribosylanthranilate isomerase (EC 5.3.1.24). Genes: trpC (BFR47_13965, A0A1J4QE66)
  1-(2-carboxyphenylamino)-1-deoxy-D-ribulose 5-phosphate + H(+) = (1S,2R)-1-C-(indol-3-yl)glycerol 3-phosphate + CO2 + H2O [RHEA:23476]
  N-(5-phospho-beta-D-ribosyl)anthranilate = 1-(2-carboxyphenylamino)-1-deoxy-D-ribulose 5-phosphate [RHEA:21540]
Step 5 of 5: tryptophan synthase (EC 4.2.1.20). Genes: trpB (BFR47_13960, A0A1J4QE77), trpA (BFR47_13955, A0A1J4QH03)
  (1S,2R)-1-C-(indol-3-yl)glycerol 3-phosphate + L-serine = D-glyceraldehyde 3-phosphate + L-tryptophan + H2O [RHEA:10532]
